MapMan bin: Lipid metabolism > glycerolipid biosynthesis > phosphatidate > mitochondrial lysophosphatidate biosynthesis
Species: Zoysia japonica ssp. nagirizaki
Database: MapMan bin assignment (PLAZA 5.0)
Identifier: 5.2.1.3
Parent bin: Lipid metabolism > glycerolipid biosynthesis > phosphatidate
Child terms with annotated genes: Lipid metabolism > glycerolipid biosynthesis > phosphatidate > mitochondrial lysophosphatidate biosynthesis > glycerol-3-phosphate acyltransferase (GPAT1-3) (4)

Lipid metabolism > glycerolipid biosynthesis > phosphatidate > mitochondrial lysophosphatidate biosynthesis > glycerol-3-phosphate acyltransferase (GPAT1-3) (4):
- Zjn_sc00201.1.g00060.1.am.mk
- Zjn_sc00014.1.g09140.1.am.mk
- Zjn_sc00038.1.g02230.1.am.mk
- Zjn_sc00043.1.g01680.1.am.mk
